Pathway: Thiamine metabolism - Victivallales bacterium CCUG 44730
KEGG pathway vbc00730
Organism: Victivallales bacterium CCUG 44730 (Prokaryotes > Bacteria > Lentisphaerota > unclassified Victivallales)
The steps and any description are KEGG's general ones. This genome's genes are matched to them by orthology.
Class: Metabolism > Metabolism of cofactors and vitamins

Thiamine biosynthesis, prokaryotes, AIR (+ DXP/tyrosine) => TMP/TPP (module M00127, complete in this genome):
1. Sulfur-carrier protein => Adenylyl-[sulfur-carrier protein]. Sulfur-carrier protein + ATP <=> Adenylyl-[sulfur-carrier protein] + Diphosphate (R07459, EC 2.7.7.73). Catalysed by sulfur carrier protein ThiS adenylyltransferase: C5Q97_12485.
2. Adenylyl-[sulfur-carrier protein] => Thiocarboxy-[sulfur-carrier protein]. [Enzyme]-S-sulfanylcysteine + Adenylyl-[sulfur-carrier protein] + Reduced acceptor <=> AMP + Thiocarboxy-[sulfur-carrier protein] + [Enzyme]-cysteine + Acceptor (R07461, EC 2.8.1.4). Catalysed by tRNA uracil 4-sulfurtransferase: thiI (C5Q97_12880).
3. New starting compound: L-Tyrosine => Iminoglycine. L-Tyrosine + S-Adenosyl-L-methionine + Reduced acceptor <=> Iminoglycine + 4-Cresol + 5'-Deoxyadenosine + L-Methionine + Acceptor (R10246, EC 4.1.99.19). Catalysed by 2-iminoacetate synthase: hydG (C5Q97_06105), C5Q97_12495.
4. 1-Deoxy-D-xylulose 5-phosphate + Iminoglycine + Thiocarboxy-[sulfur-carrier protein] => 2-[(2R,5Z)-2-Carboxy-4-methylthiazol-5(2H)-ylidene]ethyl phosphate. 1-Deoxy-D-xylulose 5-phosphate + Iminoglycine + Thiocarboxy-[sulfur-carrier protein] <=> 2-[(2R,5Z)-2-Carboxy-4-methylthiazol-5(2H)-ylidene]ethyl phosphate + Sulfur-carrier protein + 2 H2O (R10247, EC 2.8.1.10). Catalysed by thiazole synthase: C5Q97_12490.
5. 2-[(2R,5Z)-2-Carboxy-4-methylthiazol-5(2H)-ylidene]ethyl phosphate => 2-(2-Carboxy-4-methylthiazol-5-yl)ethyl phosphate. Reaction R09977. No gene is listed for this step.
6. New starting compound: Aminoimidazole ribotide => 4-Amino-2-methyl-5-(phosphooxymethyl)pyrimidine. Aminoimidazole ribotide + S-Adenosyl-L-methionine <=> 4-Amino-2-methyl-5-(phosphooxymethyl)pyrimidine + 5'-Deoxyadenosine + L-Methionine + Formate + CO (R03472, EC 4.1.99.17). Catalysed by phosphomethylpyrimidine synthase: C5Q97_17135.
7. 4-Amino-2-methyl-5-(phosphooxymethyl)pyrimidine => 4-Amino-5-hydroxymethyl-2-methylpyrimidine diphosphate. ATP + 4-Amino-2-methyl-5-(phosphooxymethyl)pyrimidine <=> ADP + 4-Amino-5-hydroxymethyl-2-methylpyrimidine diphosphate (R04509, EC 2.7.4.7). Catalysed by hydroxymethylpyrimidine/phosphomethylpyrimidine kinase: thiD (C5Q97_19940).
8. 4-Amino-5-hydroxymethyl-2-methylpyrimidine diphosphate + 2-(2-Carboxy-4-methylthiazol-5-yl)ethyl phosphate => Thiamin monophosphate. 4-Amino-5-hydroxymethyl-2-methylpyrimidine diphosphate + 2-(2-Carboxy-4-methylthiazol-5-yl)ethyl phosphate <=> Thiamin monophosphate + Diphosphate + CO2 (R10712, EC 2.5.1.3). Catalysed by thiamine-phosphate pyrophosphorylase: thiE (C5Q97_02505).
9. Thiamin monophosphate => Thiamin diphosphate. ATP + Thiamin monophosphate <=> ADP + Thiamin diphosphate (R00617, EC 2.7.4.16). Catalysed by thiamine-monophosphate kinase: thiL (C5Q97_08385).

Thiamine salvage pathway, HMP/HET => TMP (module M00899, partly present):
1. 5-(2-Hydroxyethyl)-4-methylthiazole => 4-Methyl-5-(2-phosphooxyethyl)thiazole. Reaction R04448. No gene is listed for this step.
2. New starting compound: 4-Amino-5-hydroxymethyl-2-methylpyrimidine => 4-Amino-2-methyl-5-(phosphooxymethyl)pyrimidine. ATP + 4-Amino-5-hydroxymethyl-2-methylpyrimidine <=> ADP + 4-Amino-2-methyl-5-(phosphooxymethyl)pyrimidine (R03471, EC 2.7.1.49). Catalysed by hydroxymethylpyrimidine/phosphomethylpyrimidine kinase: thiD.
3. 4-Amino-2-methyl-5-(phosphooxymethyl)pyrimidine => 4-Amino-5-hydroxymethyl-2-methylpyrimidine diphosphate. Reaction R04509 (thiD), as in step 7 of module M00127.
4. 4-Amino-5-hydroxymethyl-2-methylpyrimidine diphosphate + 4-Methyl-5-(2-phosphooxyethyl)thiazole => Thiamin monophosphate. 4-Amino-5-hydroxymethyl-2-methylpyrimidine diphosphate + 4-Methyl-5-(2-phosphooxyethyl)thiazole <=> Diphosphate + Thiamin monophosphate (R03223, EC 2.5.1.3). Catalysed by thiamine-phosphate pyrophosphorylase: thiE.

Further reactions:
  Thiamin monophosphate => Thiamine. Thiamin monophosphate + H2O <=> Thiamine + Orthophosphate (R02135, EC 3.1.3.1). Catalysed by alkaline phosphatase: C5Q97_15055, C5Q97_05120, C5Q97_11795.
  Thiamin diphosphate => Thiamin triphosphate. Thiamin diphosphate + ADP <=> Thiamin triphosphate + AMP (R11319, EC 2.7.4.3). Catalysed by adenylate kinase: C5Q97_11685.
  D-Glyceraldehyde 3-phosphate + Pyruvate => 1-Deoxy-D-xylulose 5-phosphate. Pyruvate + D-Glyceraldehyde 3-phosphate <=> 1-Deoxy-D-xylulose 5-phosphate + CO2 (R05636, EC 2.2.1.7). Catalysed by 1-deoxy-D-xylulose-5-phosphate synthase: dxs (C5Q97_13860).
  [Enzyme]-cysteine + L-Cysteine => [Enzyme]-S-sulfanylcysteine. [Enzyme]-cysteine + L-Cysteine <=> [Enzyme]-S-sulfanylcysteine + L-Alanine (R07460, EC 2.8.1.7). Catalysed by cysteine desulfurase: nifS (C5Q97_14955), C5Q97_14960, C5Q97_09625.

Modules complete in this genome:
  Thiamine biosynthesis, prokaryotes, AIR (+ DXP/tyrosine) => TMP/TPP (M00127)
